Pathway: Pantothenate and CoA biosynthesis - Roseomonas cutis
KEGG pathway rcd00770
Organism: Roseomonas cutis (Prokaryotes > Bacteria > Alphaproteobacteria > Roseomonas)
Genes are placed on KEGG's reference pathway by orthology. The organism may not use every step.
Only part of this genome's gene assignments is listed here.
Class: Metabolism > Metabolism of cofactors and vitamins

[Reactions]
Pantetheine 4'-phosphate <=> Dephospho-CoA. Dephospho-CoA + H2O <=> Pantetheine 4'-phosphate + AMP (R03036, EC 3.6.1.9). Catalysed by nucleoside triphosphate diphosphatase: mazG (LPC08_08780).
